Organism: Daucus carota
Source: MapMan bin assignment (PLAZA 5.0)

Genes assigned to this bin (20):
DCAR_016139, DCAR_023705, DCAR_015332, DCAR_030018, DCAR_021690, DCAR_030132, DCAR_026704, DCAR_007641, DCAR_003803, DCAR_010257, DCAR_026578, DCAR_004456, DCAR_022702, DCAR_003844, DCAR_026588, DCAR_000770, DCAR_026409, DCAR_024501, DCAR_006627, DCAR_007833

MapMan bin: Solute transport > primary active transport > P-type ATPase superfamily > P4 family > phospholipid flippase complex > P4-type ATPase component ALA
Identifier: 24.1.2.4.1.1
Parent bin: Solute transport > primary active transport > P-type ATPase superfamily > P4 family > phospholipid flippase complex
